Organism: Homo sapiens

Predicted complexes listed under this subunit:
1. CTH, [this subunit] [hu.MAP]
2. MTHFD1L, [this subunit] [hu.MAP3]
3. RNASET2, MAN2B1, [this subunit] [hu.MAP2]

Subunit: ACSF2